PpGpp biosynthesis in Pseudidiomarina aestuarii

Class: Purine metabolism. Proteins placed by automatic annotation (unreviewed entries).

Sub-pathway: ppGpp from GDP
Step 1 of 1: guanosine-3',5'-bis(diphosphate) 3'-diphosphatase (EC 3.1.7.2). Genes: CWE22_09380 (A0A7Z6ZSL2)
  guanosine 3',5'-bis(diphosphate) + H2O = GDP + diphosphate + H(+) [RHEA:14253]
